Methane metabolism in Lentilactobacillus parakefiri
Subsystem of Lactobacillus parakefiri strain KR (Tjmoutinho/Lactobacillus), a genome-scale metabolic model of Lentilactobacillus parakefiri. It holds 3 reactions and 4 genes.
The model file names no subsystems; reactions are grouped by the subsystem or pathway that their identifiers have in BiGG, VMH, KEGG or MetaCyc, so a group may be only a fragment of its pathway.

- ATP + D-fructose-6-phosphate <=> ADP + H+ + D-fructose-1,6-bisphosphate in the cytosol. ATP:D-fructose-6-phosphate 1-phosphotransferase (EC 2.7.1.11), encoded by 152332_._5_._peg_._1827 or 152332_._5_._peg_._2247.
- H2O + D-fructose-1,6-bisphosphate => Phosphate + D-fructose-6-phosphate in the cytosol. D-Fructose-1,6-bisphosphate 1-phosphohydrolase (EC 3.1.3.11), encoded by 152332_._5_._peg_._1163.
- D-fructose-1,6-bisphosphate <=> Glycerone-phosphate + Glyceraldehyde3-phosphate in the cytosol. D-fructose-1,6-bisphosphate D-glyceraldehyde-3-phosphate-lyase (glycerone-phosphate-forming) (EC 4.1.2.13), encoded by 152332_._5_._peg_._940.